Carbohydrate-active enzymes of one genome, by CAZy family (locus or protein name [GenBank protein]).
Glycoside Hydrolases (GH) in 51 proteins; GlycosylTransferases (GT) in 20 proteins; Carbohydrate Esterases (CE) in 3 proteins; Auxiliary Activitys (AA) in 1 proteins; Carbohydrate-Binding Modules (CBM) in 10 proteins

GH1
  XJ04_03820 [AKG84885.1]
  XJ04_01725 [AKG84480.1]
  XJ04_01785 [AKG84491.1]
  XJ04_01440 [AKG84427.1]
  XJ04_04715 [AKG85057.1]
  XJ04_14210 [AKG86842.1]
  XJ04_01495 [AKG84438.1]
  XJ04_00090 [AKG84187.1]
  XJ04_02035 [AKG84535.1]
  XJ04_14260 [AKG86852.1]
  XJ04_02990 [AKG84722.1]
GH3
  XJ04_14300 [AKG86860.1]
  XJ04_09115 [AKG85887.1]
GH4
  XJ04_02800 [AKG84684.1]
  XJ04_02725 [AKG84669.1]
GH13
  XJ04_06620 [AKG85424.1]
  XJ04_14080 [AKG86816.1]
  XJ04_14595 [AKG86917.1]
  XJ04_01415 [AKG84422.1]
  XJ04_01410 [AKG84421.1]
  XJ04_04420 [AKG85004.1]
  XJ04_00960 [AKG84349.1]
GH18
  XJ04_09895 [AKG86039.1]
GH18+CBM5
  XJ04_00580 [AKG84279.1]
GH23
  XJ04_03710 [AKG84863.1]
GH31
  XJ04_00955 [AKG84348.1]
  XJ04_00950 [AKG84347.1]
GH31+CBM35
  XJ04_12530 [AKG86523.1]
GH31+CBM35+CBM35+CBM61
  XJ04_12520 [AKG86521.1]
GH38
  XJ04_14075 [AKG86815.1]
  XJ04_02180 [AKG84563.1]
  XJ04_10570 [AKG86169.1]
  XJ04_10565 [AKG86168.1]
  XJ04_02315 [AKG84590.1]
GH65
  XJ04_14560 [AKG86910.1]
  XJ04_11120 [AKG86276.1]
GH73
  XJ04_06115 [AKG86964.1]
  XJ04_06120 [AKG85329.1]
  XJ04_05515 [AKG85212.1]
  XJ04_11555 [AKG86353.1]
  XJ04_13300 [AKG86663.1]
GH73+CBM50+CBM50+CBM50+CBM50
  XJ04_13860 (MurA) [AKG86772.1]
GH76
  XJ04_03970 [AKG84914.1]
GH94
  XJ04_09110 [AKG85886.1]
GH125
  XJ04_03950 [AKG84910.1]
  XJ04_10560 [AKG86167.1]
GH126
  XJ04_10050 [AKG86069.1]
GH130
  XJ04_04430 [AKG85006.1]
GH140
  XJ04_05315 [AKG85173.1]
GH170
  XJ04_09060 [AKG85876.1]
GT2
  XJ04_05535 [AKG85216.1]
  XJ04_05585 [AKG85226.1]
  XJ04_02765 [AKG84677.1]
  XJ04_03565 [AKG84835.1]
  XJ04_13055 [AKG86623.1]
  XJ04_02605 [AKG84645.1]
  XJ04_04790 [AKG85072.1]
  XJ04_05590 [AKG85227.1]
GT4
  XJ04_13080 [AKG86628.1]
  XJ04_13075 [AKG86627.1]
GT26
  XJ04_12910 [AKG86595.1]
GT28
  XJ04_10670 [AKG86189.1]
GT51
  XJ04_09945 [AKG86049.1]
  XJ04_11685 [AKG86377.1]
GT108
  XJ04_04425 [AKG85005.1]
GT119
  XJ04_05490 [AKG85207.1]
  XJ04_13840 [AKG86768.1]
  XJ04_12435 [AKG86504.1]
  XJ04_13835 [AKG86767.1]
  XJ04_12440 [AKG86505.1]
CE4
  XJ04_02245 [AKG84576.1]
CE9
  XJ04_04910 [AKG85095.1]
  XJ04_11055 [AKG86263.1]
AA10+CBM5+CBM5
  XJ04_12640 [AKG86544.1]
CBM34+GH13
  XJ04_11145 [AKG86280.1]
CBM50
  XJ04_04510 [AKG85021.1]
CBM50+CBM50
  XJ04_03030 [AKG84729.1]
  XJ04_12915 [AKG86596.1]

Together, these records describe Listeria monocytogenes CFSAN007956.